A KEGG organism pathway
Organism: Maribacter hydrothermalis (Prokaryotes > Bacteria > Bacteroidota > Maribacter)
Genes are placed on KEGG's reference pathway by orthology. The organism may not use every step.

Reactions:
- Phosphatidylcholine => Linoleate. Phosphatidylcholine + H2O <=> 1-Acyl-sn-glycero-3-phosphocholine + Linoleate (R07064, EC 3.1.1.4). Catalysed by phospholipase A1/A2: BTR34_12275.
- Linoleate => (6Z,9Z,12Z)-Octadecatrienoic acid. Linoleate + 2 Reduced ferredoxin + Oxygen + 2 H+ <=> (6Z,9Z,12Z)-Octadecatrienoic acid + 2 Oxidized ferredoxin + 2 H2O (R07063, EC 1.14.19.46). Catalysed by sn-1 linoleoyl-lipid 6-desaturase: BTR34_03930.

The pathway described above: Linoleic acid metabolism - Maribacter hydrothermalis
KEGG pathway mart00591
Class: Metabolism > Lipid metabolism
